Biotin biosynthesis in Neomesorhizobium albiziae

Class: Cofactor biosynthesis. Proteins placed by automatic annotation (unreviewed entries).

Sub-pathway: 7,8-diaminononanoate from 8-amino-7-oxononanoate (SAM route)
Step 1 of 1: adenosylmethionine--8-amino-7-oxononanoate transaminase (EC 2.6.1.62). Genes: bioA (SAMN04488498_1549, A0A1I4FS48)
  (8S)-8-amino-7-oxononanoate + S-adenosyl-L-methionine = S-adenosyl-4-methylsulfanyl-2-oxobutanoate + (7R,8S)-7,8-diammoniononanoate [RHEA:16861]

Sub-pathway: biotin from 7,8-diaminononanoate
Step 1 of 2: dethiobiotin synthase (EC 6.3.3.3). Genes: bioD (SAMN04488498_1548, A0A1I4FSN6)
  (7R,8S)-7,8-diammoniononanoate + CO2 + ATP = (4R,5S)-dethiobiotin + ADP + phosphate + 3 H(+) [RHEA:15805]
  (7R,8S)-8-amino-7-(carboxyamino)nonanoate + ATP = (4R,5S)-dethiobiotin + ADP + phosphate + H(+) [RHEA:63684]
Step 2 of 2: biotin synthase (EC 2.8.1.6). Genes: bioB (SAMN04488498_1546, A0A1I4FR65)
  (4R,5S)-dethiobiotin + (sulfur carrier)-SH + 2 reduced [2Fe-2S]-[ferredoxin] + 2 S-adenosyl-L-methionine = (sulfur carrier)-H + biotin + 2 5'-deoxyadenosine + 2 L-methionine + 2 oxidized [2Fe-2S]-[ferredoxin] [RHEA:22060]

Not placed at a step:
Member. Genes: bioZ (SAMN04488498_15410, A0A1I4FPQ1)
  glutaryl-CoA + malonyl-[ACP] + H(+) = 3-oxo-6-carboxyhexanoyl-[ACP] + CO2 + CoA [RHEA:67904]
  malonyl-[ACP] + an acyl-CoA + H(+) = a 3-oxoacyl-[ACP] + CO2 + CoA [RHEA:44448]
